Nucleotides and nucleic acids in Microtetraspora malaysiensis NBRC 100735
Subsystem of EMBL GEMs Microtetraspora malaysiensis NBRC 100735, a genome-scale metabolic model of Microtetraspora malaysiensis NBRC 100735. It holds 6 reactions and 1 gene.
The model file names no subsystems; reactions are grouped by the subsystem or pathway that their identifiers have in BiGG, VMH, KEGG or MetaCyc, so a group may be only a fragment of its pathway.

1. 3  nucleotidase  3  AMP (3NUCLE1), EC 3.1.3.6
   H2O + 3'-AMP → Adenosine + Phosphate  (cytosol)
   Genes: WP_067135736.1

2. 3  nucleotidase  3  UMP (3NUCLE2), EC 3.1.3.6
   H2O + 3'-UMP → Phosphate + Uridine  (cytosol)
   Genes: WP_067135736.1

3. 3  nucleotidase  3  cMP (3NUCLE3), EC 3.1.3.6
   H2O + 3'-cmp → Cytidine + Phosphate  (cytosol)
   Genes: WP_067135736.1

4. 3  nucleotidase  guanosine 3  phosphate (3NUCLE4), EC 3.1.3.6
   H2O + 3'-GMP → Guanosine + Phosphate  (cytosol)
   Genes: WP_067135736.1

5. Deoxycytidine kinase (ADADir), EC 2.7.1.145, 2.7.1.213, 2.7.1.74
   ATP + Deoxycytidine → ADP + DCMP + H+  (cytosol)

6. Uricase (URIC), EC 1.7.3.3
   2 H2O + O2 + Urate → Allantoin + CO2 + Hydrogen peroxide  (cytosol)